MapMan bin: Cellular respiration > oxidative phosphorylation > ATP synthase complex > assembly > chaperone (ATP11)
Species: Lactuca sativa
Database: MapMan bin assignment (PLAZA 5.0)
Identifier: 2.4.6.3.2
Parent bin: Cellular respiration > oxidative phosphorylation > ATP synthase complex > assembly

Genes assigned to this bin (1):
- Lsat_1_v5_gn_7_23761
